MapMan bin: Chromatin organisation > nucleosome remodeling > ETL1 chromatin remodeling complex
Species: Actinidia chinensis
Database: MapMan bin assignment (PLAZA 5.0)
Identifier: 12.4.6
Parent bin: Chromatin organisation > nucleosome remodeling
Child terms with annotated genes: Chromatin organisation > nucleosome remodeling > ETL1 chromatin remodeling complex > ATPase component Etl1 (1)

Chromatin organisation > nucleosome remodeling > ETL1 chromatin remodeling complex > ATPase component Etl1 (1):
- Actinidia37471
